AP2M1: predicted functional interactions
Reactome functional interaction network. Organism: Homo sapiens.

AP2M1 has a predicted functional interaction (classifier score) with AP1B1 (0.99), AP1G1 (0.96), AP1G2 (0.92), AP1M2 (0.90), AP1S1 (0.92), AP1S2 (0.92), AP1S3 (0.92), ATG16L1 (0.91), ITSN2 (0.92), XPO1 (0.89).